Organism: Mus musculus (translated from human by orthology)
Evidence: text mining, prediction, high-throughput screens or automatic expansion of pathway diagrams; not curated as such by hand

Text-mined or predicted regulation:
Cebpg (CCAAT/enhancer-binding protein gamma) induces transcription of [this gene product] [ExTRI; PMID 1718961, 7517869, 7926810, 9726249]
Cebpe (CCAAT/enhancer-binding protein epsilon) induces transcription of [this gene product] [GEREDB; PMID 15941779]
Hr induces transcription of [this gene product] [ExTRI; PMID 7646813]
Nr1h4 (Bile acid receptor) induces transcription of [this gene product] [ExTRI; PMID 23861371]
Sp1 induces transcription of [this gene product] [ExTRI; PMID 7926810]
Spi1 (Transcription factor PU.1) induces transcription of [this gene product] [ExTRI; PMID 1718961]
Ssrp1 (FACT complex subunit SSRP1) induces transcription of [this gene product] [ExTRI; PMID 3023939]
Transcription factors without a cited paper, each regulates transcription of [this gene product]: Atf4 [ReMap, DoRothEA confidence D]; Egr1 [PAZAR, DoRothEA confidence D]; Hnf4a [ARACNe-GTEx, PAZAR, DoRothEA confidence D]

Target: Orm3
Identifier: J3JRU4